Organism: Halorubrum xinjiangense. Proteins placed by automatic annotation (unreviewed entries).

Sub-pathway: FMN from riboflavin (CTP route)
Step 1 of 1: CTP-dependent riboflavin kinase (EC 2.7.1.161). Genes: SAMN04488067_12314 (A0A1G7SPC3)
  riboflavin + CTP = CDP + FMN + H(+) [RHEA:25021]

Pathway: FMN biosynthesis (cofactor biosynthesis) in Halorubrum xinjiangense.
